# External stimuli response > damage > Pep-elicitor peptide receptor kinase (PEPR)

Organism: Malus domestica
Source: MapMan bin assignment (PLAZA 5.0)

Genes assigned to this bin (2):
- MD09G1158300
- MD17G1144300

Identifier: 26.8.2
Parent bin: External stimuli response > damage
